# Protein homeostasis > ubiquitin-proteasome system > 26S proteasome > 19S regulatory particle > non-ATPase components > regulatory component RPN3

Organism: Amborella trichopoda
Source: MapMan bin assignment (PLAZA 5.0)

Genes assigned to this bin (1):
- ATR0706G286

Identifier: 19.2.5.2.2.3
Parent bin: Protein homeostasis > ubiquitin-proteasome system > 26S proteasome > 19S regulatory particle > non-ATPase components
